Organism: Haloechinothrix alba. Proteins placed by automatic annotation (unreviewed entries).

Sub-pathway: 3,4-dihydroxybenzoate from 3-dehydroquinate
Step 2 of 2: 3-dehydroshikimate dehydratase (EC 4.2.1.118). Genes: SAMN06265360_103234 (A0A238VQG6)
  3-dehydroshikimate = 3,4-dihydroxybenzoate + H2O [RHEA:24848]

Pathway: 3,4-dihydroxybenzoate biosynthesis (aromatic compound metabolism) in Haloechinothrix alba.
